Organism: Petunia axillaris
Source: MapMan bin assignment (PLAZA 5.0)

Genes assigned to this bin (8):
Peaxi162Scf00092g00123, Peaxi162Scf00760g00015, Peaxi162Scf00679g00032, Peaxi162Scf00056g00045, Peaxi162Scf00406g00042, Peaxi162Scf00406g00057, Peaxi162Scf00407g00416, Peaxi162Scf00165g01810

MapMan bin: Protein homeostasis > protein quality control > cytosolic  Hsp70 chaperone system > chaperone (Hsp70)
Identifier: 19.1.5.1
Parent bin: Protein homeostasis > protein quality control > cytosolic  Hsp70 chaperone system
